Chorismate biosynthesis in Methylomusa anaerophila

Class: Metabolic intermediate biosynthesis. Proteins placed by automatic annotation (unreviewed entries).

Sub-pathway: chorismate from D-erythrose 4-phosphate and phosphoenolpyruvate
Step 2 of 7: 3-dehydroquinate synthase (EC 4.2.3.4). Genes: aroB (MAMMFC1_04020, A0A348AQG0)
  7-phospho-2-dehydro-3-deoxy-D-arabino-heptonate = 3-dehydroquinate + phosphate [RHEA:21968]
Step 3 of 7: 3-dehydroquinate dehydratase (EC 4.2.1.10). Genes: yqhS (MAMMFC1_03610, A0A348APA4)
  3-dehydroquinate = 3-dehydroshikimate + H2O [RHEA:21096]
Step 4 of 7: shikimate dehydrogenase (NADP(+)) (EC 1.1.1.25). Genes: ydiB (MAMMFC1_04038, A0A348AQH8)
  shikimate + NADP(+) = 3-dehydroshikimate + NADPH + H(+) [RHEA:17737]
Step 5 of 7: shikimate kinase (EC 2.7.1.71). Genes: aroK (MAMMFC1_04021, A0A348AQG1)
  shikimate + ATP = 3-phosphoshikimate + ADP + H(+) [RHEA:13121]
Step 6 of 7: 3-phosphoshikimate 1-carboxyvinyltransferase (EC 2.5.1.19). Genes: aroA1 (MAMMFC1_03677, A0A348APH1)
  3-phosphoshikimate + phosphoenolpyruvate = 5-O-(1-carboxyvinyl)-3-phosphoshikimate + phosphate [RHEA:21256]
Step 7 of 7: chorismate synthase (EC 4.2.3.5). Genes: aroC (MAMMFC1_04024, A0A348AQG4)
  5-O-(1-carboxyvinyl)-3-phosphoshikimate = chorismate + phosphate [RHEA:21020]
